Protein homeostasis > ubiquitin-proteasome system > ubiquitin-fold protein conjugation > ubiquitin conjugation (ubiquitylation) > ubiquitin-ligase E3 activities > RING-domain E3 ligase activities > RING-H2-class ligase activities > ubiquitin protein ligase (RIE1)
Allium sativum, MapMan bin assignment (PLAZA 5.0)

Identifier: 19.2.2.1.4.3.3.7
Parent bin: Protein homeostasis > ubiquitin-proteasome system > ubiquitin-fold protein conjugation > ubiquitin conjugation (ubiquitylation) > ubiquitin-ligase E3 activities > RING-domain E3 ligase activities > RING-H2-class ligase activities

Genes assigned to this bin (12):
Asa6G07060 Asa5G05787 Asa7G04735 Asa6G07202 Asa6G00345 Asa6G05714 Asa0G01312 Asa4G00966 Asa3G00634 Asa3G03595 Asa6G07059 Asa4G02155
